N(7)-methylguanine-tRNA biosynthesis in Bradyrhizobium jicamae

Class: tRNA modification. Proteins placed by automatic annotation (unreviewed entries).

Member: tRNA (guanine(46)-N(7))-methyltransferase (EC 2.1.1.33). Genes: trmB (CQ12_34835, A0A0R3KIF3)
  guanosine(46) in tRNA + S-adenosyl-L-methionine = N(7)-methylguanosine(46) in tRNA + S-adenosyl-L-homocysteine [RHEA:42708]
